Pathway: Bacterial chemotaxis - Marinomonas posidonica
KEGG pathway mpc02030
Organism: Marinomonas posidonica (Prokaryotes > Bacteria > other Gammaproteobacteria > Marinomonas)
The steps and any description are KEGG's general ones. This genome's genes are matched to them by orthology.
Only part of this genome's gene assignments is listed here.
Class: Cellular Processes > Cell motility

Chemotaxis is the process by which cells sense chemical gradients in their environment and then move towards more favorable conditions. In chemotaxis, events at the receptors control autophosphorylation of the CheA histidine kinase, and the phosphohistidine is the substrate for the response regulator CheY, which catalyzes the transfer of the phosphoryl group to a conserved aspartate. The resulting CheY-P can interact with the switch mechanism in the motor. This interaction causes a change in behavior, such as in direction or speed of rotation of flagella.

Interactions and regulation (reference wiring, genes placed by orthology):
- Key: -> activation, -| inhibition, => induced expression, =| repressed expression, --- binding, -+- dissociation, ..> indirect effect, -/- lost interaction, ... state change.
- Mar181_0828 [cheA] -> Mar181_0826 [cheY]/Mar181_1466 [cheY]; Mar181_0829 [cheB]; Mar181_1742 [cheV]/Mar181_2803 [cheV] (phosphorylation)
- Mar181_0829 [cheB] -> Mar181_0025 [mcp] group (Mar181_0025 [mcp], Mar181_0080 [mcp], Mar181_0090 [mcp], Mar181_0166 [mcp], Mar181_0260 [mcp], Mar181_0322 [mcp], Mar181_0377 [mcp], Mar181_0385 [mcp], Mar181_0416 [mcp], Mar181_0928 [mcp], Mar181_0935 [mcp], Mar181_1035 [mcp], Mar181_1106 [mcp], Mar181_1190 [mcp], Mar181_1192 [mcp], Mar181_1369 [mcp], Mar181_1573 [mcp], Mar181_1578 [mcp], Mar181_1909 [mcp], Mar181_2333 [mcp], Mar181_2400 [mcp], Mar181_2466 [mcp], Mar181_2889 [mcp], Mar181_2963 [mcp], Mar181_3134 [mcp], Mar181_3266 [mcp], Mar181_3393 [mcp], Mar181_3415 [mcp]); Mar181_0709 [aer]/Mar181_0793 [aer] (demethylation, inhibition)
- Mar181_0709 [aer]/Mar181_0793 [aer] -> the complex of Mar181_0833 [cheW]/Mar181_0834 [cheW]/Mar181_2554 [cheW] + Mar181_0828 [cheA]
- Mar181_0025 [mcp] group -> the complex of Mar181_0833 [cheW]/Mar181_0834 [cheW]/Mar181_2554 [cheW] + Mar181_0828 [cheA]
- Mar181_0826 [cheY]/Mar181_1466 [cheY] ..> the complex of Mar181_0817 [fliN] + Mar181_0816 [fliM] + Mar181_0806 [fliG]
- the complex of Mar181_0817 [fliN] + Mar181_0816 [fliM] + Mar181_0806 [fliG] ..> the complex of Mar181_0830 [motA]/Mar181_1429 [motA]/Mar181_2705 [motA] + Mar181_0831 [motB]/Mar181_1430 [motB]/Mar181_2704 [motB]
- Mar181_2802 [cheR] -> Mar181_0025 [mcp] group; Mar181_0709 [aer]/Mar181_0793 [aer] (methylation, inhibition)
- Mar181_0827 [cheZ] -| Mar181_0826 [cheY]/Mar181_1466 [cheY] (dephosphorylation)
- Mar181_0817 [fliN] -| Mar181_0826 [cheY]/Mar181_1466 [cheY] (dephosphorylation)
- D-Ribose -> Mar181_1022 [rbsB]/Mar181_3272 [rbsB]
- Dipeptide -> Mar181_0086 [dppA]

Genes:
- Mar181_2802: MCP methyltransferase, CheR-type [K00575; EC 2.1.1.80]
- Mar181_0806: flagellar motor switch protein FliG [K02410]
- Mar181_0816: flagellar motor switch protein FliM [K02416]
- Mar181_0817: flagellar motor switch protein FliN [K02417]
- Mar181_0830: MotA/TolQ/ExbB proton channel [K02556]
- Mar181_1429: flagellar motor stator protein MotA [K02556]
- Mar181_2705: MotA/TolQ/ExbB proton channel [K02556]
- Mar181_0831: OmpA/MotB domain protein [K02557]
- Mar181_1430: OmpA/MotB domain protein [K02557]
- Mar181_2704: OmpA/MotB domain protein [K02557]
- Mar181_0025: methyl-accepting chemotaxis sensory transducer [K03406]
- Mar181_0080: methyl-accepting chemotaxis sensory transducer with Cache sensor [K03406]
- Mar181_0090: methyl-accepting chemotaxis sensory transducer with Cache sensor [K03406]
- Mar181_0166: methyl-accepting chemotaxis sensory transducer [K03406]
- Mar181_0260: methyl-accepting chemotaxis sensory transducer [K03406]
- Mar181_0322: methyl-accepting chemotaxis sensory transducer [K03406]
- Mar181_0377: methyl-accepting chemotaxis sensory transducer [K03406]
- Mar181_0385: methyl-accepting chemotaxis sensory transducer with Pas/Pac sensor [K03406]
- Mar181_0416: Cache type 2 domain protein [K03406]
- Mar181_0928: methyl-accepting chemotaxis sensory transducer [K03406]
- Mar181_0935: methyl-accepting chemotaxis sensory transducer with Cache sensor [K03406]
- Mar181_1035: methyl-accepting chemotaxis sensory transducer with Pas/Pac sensor [K03406]
- Mar181_1106: methyl-accepting chemotaxis sensory transducer [K03406]
- Mar181_1190: methyl-accepting chemotaxis sensory transducer [K03406]
- Mar181_1192: methyl-accepting chemotaxis sensory transducer [K03406]
- Mar181_1369: methyl-accepting chemotaxis sensory transducer with Cache sensor [K03406]
- Mar181_1573: methyl-accepting chemotaxis sensory transducer [K03406]
- Mar181_1578: methyl-accepting chemotaxis sensory transducer [K03406]
- Mar181_1909: methyl-accepting chemotaxis sensory transducer with Cache sensor [K03406]
- Mar181_2333: methyl-accepting chemotaxis sensory transducer [K03406]
- Mar181_2400: methyl-accepting chemotaxis sensory transducer [K03406]
- Mar181_2466: methyl-accepting chemotaxis sensory transducer with Cache sensor [K03406]
- Mar181_2889: methyl-accepting chemotaxis sensory transducer [K03406]
- Mar181_2963: methyl-accepting chemotaxis sensory transducer [K03406]
- Mar181_3134: methyl-accepting chemotaxis sensory transducer [K03406]
- Mar181_3266: methyl-accepting chemotaxis sensory transducer [K03406]
- Mar181_3393: methyl-accepting chemotaxis sensory transducer [K03406]
- Mar181_3415: methyl-accepting chemotaxis sensory transducer [K03406]
- Mar181_0828: CheA signal transduction histidine kinase [K03407; EC 2.7.13.3]
- Mar181_0833: CheW domain protein [K03408]
- Mar181_0834: CheW protein [K03408]
- Mar181_2554: CheW protein [K03408]
- Mar181_0829: response regulator receiver modulated CheB methylesterase [K03412; EC 3.1.1.61, 3.5.1.44]
- Mar181_0826: response regulator receiver protein [K03413]
- Mar181_1466: response regulator receiver protein [K03413]
- Mar181_0827: chemotaxis phosphatase, CheZ [K03414]
- Mar181_1742: response regulator receiver modulated CheW protein [K03415]
- Mar181_2803: response regulator receiver modulated CheW protein [K03415]
- Mar181_0709: methyl-accepting chemotaxis sensory transducer with Pas/Pac sensor [K03776]
- Mar181_0793: methyl-accepting chemotaxis sensory transducer with Pas/Pac sensor [K03776]
- Mar181_1022: periplasmic binding protein/LacI transcriptional regulator [K10439]
- Mar181_3272: periplasmic binding protein/LacI transcriptional regulator [K10439]
- Mar181_0086: ABC-type transporter, periplasmic subunit [K12368]
